One subsystem of EMBL GEMs Celeribacter indicus P73, a genome-scale metabolic model of Celeribacter indicus P73: 11 reactions and 8 genes.
The model file names no subsystems; reactions are grouped by the subsystem or pathway that their identifiers have in BiGG, VMH, KEGG or MetaCyc, so a group may be only a fragment of its pathway.

1. Murein D,D-carboxypeptidase (murein5p3p) (periplasm), EC 3.4.16.4
   H2O + Two linked disacharide pentapeptide and tripeptide murein units (uncrosslinked, middle of chain) → D-Alanine + Two linked disacharide tetrapeptide and tripeptide murein units (uncrosslinked, middle of chain)  (periplasm)
   Genes: WP_043870329.1 or WP_043870653.1 or WP_043872064.1

2. Murein polymerizing transglycosylase
   2 Undecaprenyl-diphospho-N-acetylmuramoyl-(N-acetylglucosamine)-L-ala-D-glu-meso-2,6-diaminopimeloyl-D-ala-D-ala [cytosol] → 2 H+ [cytosol] + 2 Undecaprenyl diphosphate [cytosol] + Two linked disacharide pentapeptide murein units (uncrosslinked, middle of chain) [periplasm]
   Genes: WP_043868371.1 or WP_043870136.1 or WP_043870374.1

3. Murein crosslinking transpeptidase 1A:(A2pm->D-ala) (periplasm)
   Two linked disacharide pentapeptide murein units (uncrosslinked, middle of chain) → D-Alanine + Two disacharide linked murein units, pentapeptide crosslinked tetrapeptide (A2pm->D-ala) (middle of chain)  (periplasm)
   Genes: WP_043870749.1

4. Murein D,D-carboxypeptidase (murein5px4p) (periplasm), EC 3.4.16.4
   H2O + Two disacharide linked murein units, pentapeptide crosslinked tetrapeptide (A2pm->D-ala) (middle of chain) → D-Alanine + Two disacharide linked murein units, tetrapeptide corsslinked tetrapeptide (A2pm->D-ala) (middle of chain)  (periplasm)
   Genes: WP_043870329.1 or WP_043870653.1 or WP_043872064.1

5. Murein crosslinking transpeptidase 1B:(A2pm->A2pm) (periplasm)
   Two linked disacharide pentapeptide murein units (uncrosslinked, middle of chain) → D-Alanyl-D-alanine + Two disacharide linked murein units, pentapeptide corsslinked tripeptide (A2pm->A2pm) (middle of chain)  (periplasm)
   Genes: WP_043870749.1

6. Murein L,D-carboxypeptidase (murein5px3p) (periplasm), EC 3.4.17.13
   H2O + Two disacharide linked murein units, pentapeptide corsslinked tripeptide (A2pm->A2pm) (middle of chain) → D-Alanyl-D-alanine + Two disacharide linked murein units, tripeptide crosslinked tripeptide (A2pm->A2pm) (middle of chain)  (periplasm)

7. Murein D,D-carboxypeptidase (murein5p5p) (periplasm), EC 3.4.16.4
   H2O + Two linked disacharide pentapeptide murein units (uncrosslinked, middle of chain) → D-Alanine + Two linked disacharide pentapeptide and tetrapeptide murein units (uncrosslinked, middle of chain)  (periplasm)
   Genes: WP_043870329.1 or WP_043870653.1 or WP_043872064.1

8. Murein D,D-carboxypeptidase (murein5p4p) (periplasm), EC 3.4.16.4
   H2O + Two linked disacharide pentapeptide and tetrapeptide murein units (uncrosslinked, middle of chain) → D-Alanine + Two linked disacharide tetrapeptide murein units (uncrosslinked, middle of chain)  (periplasm)
   Genes: WP_043870329.1 or WP_043870653.1 or WP_043872064.1

9. Murein polymerizing transglycosylase 2 (three linked units)
   Undecaprenyl-diphospho-N-acetylmuramoyl-(N-acetylglucosamine)-L-ala-D-glu-meso-2,6-diaminopimeloyl-D-ala-D-ala [cytosol] + Two linked disacharide pentapeptide murein units (uncrosslinked, middle of chain) [periplasm] → H+ [cytosol] + Undecaprenyl diphosphate [cytosol] + Three linked disacharide pentapeptide murein units (uncrosslinked, middle of chain) [periplasm]
   Genes: WP_043868152.1

10. Murein crosslinking transpeptidase 1A:(A2pm->D-ala) (periplasm)
   Three linked disacharide pentapeptide murein units (uncrosslinked, middle of chain) → 2 D-Alanine + Three disacharide linked murein units (pentapeptide crosslinked tetrapeptide (A2pm->D-ala) tetrapeptide corsslinked tetrapeptide (A2pm->D-ala)) (middle of chain)  (periplasm)
   Genes: WP_043870749.1

11. Murein D,D-carboxypeptidase (murein5px4px4p) (periplasm), EC 3.4.16.4
   H2O + Three disacharide linked murein units (pentapeptide crosslinked tetrapeptide (A2pm->D-ala) tetrapeptide corsslinked tetrapeptide (A2pm->D-ala)) (middle of chain) → D-Alanine + Three disacharide linked murein units (tetrapeptide crosslinked tetrapeptide (A2pm->D-ala) & tetrapeptide corsslinked tetrapeptide (A2pm->D-ala)) (middle of chain)  (periplasm)
   Genes: WP_043870329.1 or WP_043870653.1 or WP_043872064.1

Subsystem: Murein Biosynthesis